Organism: Yoonia vestfoldensis. Proteins placed by automatic annotation (unreviewed entries).

Member: carnitine 3-dehydrogenase (EC 1.1.1.108). Genes: lcdH (LOKVESSMR4R_02268, A0A1Y0EDB9)
  carnitine + NAD(+) = 3-dehydrocarnitine + NADH + H(+) [RHEA:19265]

Pathway: carnitine metabolism (amine and polyamine metabolism) in Yoonia vestfoldensis.
